Organism: Epilithonimonas xixisoli. Proteins placed by automatic annotation (unreviewed entries).

Member: 3-deoxy-8-phosphooctulonate synthase (EC 2.5.1.55). Genes: B0I22_3087 (A0A4R8IDE6)
  D-arabinose 5-phosphate + phosphoenolpyruvate + H2O = 3-deoxy-alpha-D-manno-2-octulosonate-8-phosphate + phosphate [RHEA:14053]

Pathway: lipopolysaccharide biosynthesis (bacterial outer membrane biogenesis) in Epilithonimonas xixisoli.
